One subsystem of 9627 (GEMsforTrophicLevels), a genome-scale metabolic model of Vulpes vulpes: 131 reactions and 6 genes.

1. HMR_2780, EC 2.3.1.7
   CoA + O-acetylcarnitine ⇌ acetyl-CoA + L-carnitine  (endoplasmic reticulum)
   Genes: CRAT
   Evidence: PMID 14598172, 2351134, 6361812, 8132483

2. HMR_2778
   L-carnitine [cytosol] + O-acetylcarnitine [endoplasmic reticulum] ⇌ L-carnitine [endoplasmic reticulum] + O-acetylcarnitine [cytosol]
   Genes: LOC112917084
   Evidence: PMID 14598172, 18406340, 6361812, 8132483, 1735445, 1988962, 2351134, 2355017, 7892212

3. HMR_2783
   L-carnitine [cytosol] + malonyl-carnitin [endoplasmic reticulum] ⇌ L-carnitine [endoplasmic reticulum] + malonyl-carnitin [cytosol]
   Genes: SLC25A20
   Evidence: PMID 14598172, 18406340, 6361812, 8132483, 1735445, 1988962, 2351134, 2355017, 7892212

4. HMR_2785, EC 2.3.1.7
   CoA + malonyl-carnitin ⇌ L-carnitine + malonyl-CoA  (endoplasmic reticulum)
   Genes: CRAT
   Evidence: PMID 1735445, 1988962, 2355017, 6361812, 7892212

5. HMR_2787
   dodecanoylcarnitine [endoplasmic reticulum] + L-carnitine [cytosol] ⇌ dodecanoylcarnitine [cytosol] + L-carnitine [endoplasmic reticulum]
   Genes: LOC112917084

6. HMR_2788, EC 2.3.1.7
   CoA + dodecanoylcarnitine ⇌ lauroyl-CoA + L-carnitine  (endoplasmic reticulum)
   Genes: CRAT

7. HMR_2789
   L-carnitine [cytosol] + tridecanoylcarnitine [endoplasmic reticulum] ⇌ L-carnitine [endoplasmic reticulum] + tridecanoylcarnitine [cytosol]
   Genes: LOC112917084

8. HMR_2790, EC 2.3.1.7
   CoA + tridecanoylcarnitine ⇌ L-carnitine + tridecanoyl-CoA  (endoplasmic reticulum)
   Genes: CRAT

9. HMR_2791
   L-carnitine [cytosol] + tetradecanoylcarnitine [endoplasmic reticulum] ⇌ L-carnitine [endoplasmic reticulum] + tetradecanoylcarnitine [cytosol]
   Genes: LOC112917084

10. HMR_2792, EC 2.3.1.7
   CoA + tetradecanoylcarnitine ⇌ L-carnitine + myristoyl-CoA  (endoplasmic reticulum)
   Genes: CRAT

11. HMR_2793
   L-carnitine [cytosol] + tetradecenoylcarnitine(5) [endoplasmic reticulum] ⇌ L-carnitine [endoplasmic reticulum] + tetradecenoylcarnitine(5) [cytosol]
   Genes: LOC112917084

12. HMR_2794, EC 2.3.1.7
   (9E)-tetradecenoyl-CoA + L-carnitine ⇌ CoA + tetradecenoylcarnitine(5)  (endoplasmic reticulum)
   Genes: CRAT

13. HMR_2795
   L-carnitine [cytosol] + tetradecenoylcarnitine(7) [endoplasmic reticulum] ⇌ L-carnitine [endoplasmic reticulum] + tetradecenoylcarnitine(7) [cytosol]
   Genes: LOC112917084

14. HMR_2796, EC 2.3.1.7
   (7Z)-tetradecenoyl-CoA + L-carnitine ⇌ CoA + tetradecenoylcarnitine(7)  (endoplasmic reticulum)
   Genes: CRAT

15. HMR_2797
   L-carnitine [cytosol] + tetradecenoylcarnitine(9) [endoplasmic reticulum] ⇌ L-carnitine [endoplasmic reticulum] + tetradecenoylcarnitine(9) [cytosol]
   Genes: LOC112917084

16. HMR_2798, EC 2.3.1.7
   5-tetradecenoyl-CoA + L-carnitine ⇌ CoA + tetradecenoylcarnitine(9)  (endoplasmic reticulum)
   Genes: CRAT

17. HMR_2799
   L-carnitine [cytosol] + pentadecanoylcarnitine [endoplasmic reticulum] ⇌ L-carnitine [endoplasmic reticulum] + pentadecanoylcarnitine [cytosol]
   Genes: LOC112917084

18. HMR_2800, EC 2.3.1.7
   CoA + pentadecanoylcarnitine ⇌ L-carnitine + pentadecanoyl-CoA  (endoplasmic reticulum)
   Genes: CRAT

19. HMR_2801
   L-carnitine [cytosol] + L-palmitoylcarnitine [endoplasmic reticulum] ⇌ L-carnitine [endoplasmic reticulum] + L-palmitoylcarnitine [cytosol]
   Genes: LOC112917084
   Evidence: PMID 14598172, 18406340, 6361812, 8132483, 1735445, 1988962, 2351134, 2355017, 7892212, 9399886

20. HMR_2803, EC 2.3.1.7
   CoA + L-palmitoylcarnitine ⇌ L-carnitine + palmitoyl-CoA  (endoplasmic reticulum)
   Genes: CRAT
   Evidence: PMID 1735445, 1988962, 2355017, 6361812, 7892212, 7711730

21. HMR_2805
   hexadecenoylcarnitine(9) [endoplasmic reticulum] + L-carnitine [cytosol] ⇌ hexadecenoylcarnitine(9) [cytosol] + L-carnitine [endoplasmic reticulum]
   Genes: LOC112917084

22. HMR_2806, EC 2.3.1.7
   7-hexadecenoyl-CoA + L-carnitine ⇌ CoA + hexadecenoylcarnitine(9)  (endoplasmic reticulum)
   Genes: CRAT

23. HMR_2807
   L-carnitine [cytosol] + palmitoleoyl-carnitine [endoplasmic reticulum] ⇌ L-carnitine [endoplasmic reticulum] + palmitoleoyl-carnitine [cytosol]
   Genes: LOC112917084
   Evidence: PMID 14598172, 18406340, 6361812, 8132483, 1735445, 1988962, 2351134, 2355017, 7892212

24. HMR_2809, EC 2.3.1.7
   CoA + palmitoleoyl-carnitine ⇌ L-carnitine + palmitoleoyl-CoA  (endoplasmic reticulum)
   Genes: CRAT
   Evidence: PMID 1735445, 1988962, 2355017, 6361812, 7892212

25. HMR_2811
   heptadecanoylcarnitine [endoplasmic reticulum] + L-carnitine [cytosol] ⇌ heptadecanoylcarnitine [cytosol] + L-carnitine [endoplasmic reticulum]
   Genes: LOC112917084

26. HMR_2812, EC 2.3.1.7
   CoA + heptadecanoylcarnitine ⇌ heptadecanoyl-CoA + L-carnitine  (endoplasmic reticulum)
   Genes: CRAT

27. HMR_2813
   heptadecenoylcarnitine(7) [endoplasmic reticulum] + L-carnitine [cytosol] ⇌ heptadecenoylcarnitine(7) [cytosol] + L-carnitine [endoplasmic reticulum]
   Genes: LOC112917084

28. HMR_2814, EC 2.3.1.7
   (10Z)-heptadecenoyl-CoA + L-carnitine ⇌ CoA + heptadecenoylcarnitine(7)  (endoplasmic reticulum)
   Genes: CRAT

29. HMR_2815
   heptadecenoylcarnitine(8) [endoplasmic reticulum] + L-carnitine [cytosol] ⇌ heptadecenoylcarnitine(8) [cytosol] + L-carnitine [endoplasmic reticulum]
   Genes: LOC112917084

30. HMR_2816, EC 2.3.1.7
   9-heptadecenoyl-CoA + L-carnitine ⇌ CoA + heptadecenoylcarnitine(8)  (endoplasmic reticulum)
   Genes: CRAT

31. HMR 2817
   L-carnitine [cytosol] + stearoylcarnitine [endoplasmic reticulum] ⇌ L-carnitine [endoplasmic reticulum] + stearoylcarnitine [cytosol]
   Genes: LOC112917084

32. Carnitine O-Acetyltransferase, EC 2.3.1.7
   CoA + stearoylcarnitine ⇌ L-carnitine + stearoyl-CoA  (endoplasmic reticulum)
   Genes: CRAT

33. HMR 2821
   L-carnitine [cytosol] + octadecenoylcarnitine(5) [endoplasmic reticulum] ⇌ L-carnitine [endoplasmic reticulum] + octadecenoylcarnitine(5) [cytosol]
   Genes: LOC112917084

34. HMR_2822, EC 2.3.1.7
   (13Z)-octadecenoyl-CoA + L-carnitine ⇌ CoA + octadecenoylcarnitine(5)  (endoplasmic reticulum)
   Genes: CRAT

35. HMR_2823
   L-carnitine [cytosol] + octadecenoylcarnitine(7) [endoplasmic reticulum] ⇌ L-carnitine [endoplasmic reticulum] + octadecenoylcarnitine(7) [cytosol]
   Genes: LOC112917084

36. HMR_2824, EC 2.3.1.7
   CoA + octadecenoylcarnitine(7) ⇌ cis-vaccenoyl-CoA + L-carnitine  (endoplasmic reticulum)
   Genes: CRAT

37. HMR_2825
   L-carnitine [endoplasmic reticulum] + L-oleoylcarnitine [cytosol] → L-carnitine [cytosol] + L-oleoylcarnitine [endoplasmic reticulum]
   Genes: LOC112917084
   Evidence: PMID 14598172, 18406340, 6361812, 8132483, 1735445, 1988962, 2351134, 2355017, 7892212

38. HMR_2831
   L-carnitine [cytosol] + octadecenoylcarnitine(11) [endoplasmic reticulum] ⇌ L-carnitine [endoplasmic reticulum] + octadecenoylcarnitine(11) [cytosol]
   Genes: LOC112917084

39. Carnitine O-Acetyltransferase, EC 2.3.1.7
   CoA + L-oleoylcarnitine ⇌ L-carnitine + oleoyl-CoA  (endoplasmic reticulum)
   Genes: CRAT
   Evidence: PMID 1735445, 1988962, 2355017, 6361812, 7892212

40. HMR_2829
   (9E)-octadecenoylcarnitine [cytosol] + L-carnitine [endoplasmic reticulum] → (9E)-octadecenoylcarnitine [endoplasmic reticulum] + L-carnitine [cytosol]
   Genes: LOC112917084

41. HMR_2830, EC 2.3.1.7
   (9E)-octadecenoylcarnitine + CoA → (9E)-octadecenoyl-CoA + L-carnitine  (endoplasmic reticulum)
   Genes: CRAT

42. HMR_2832, EC 2.3.1.7
   (7Z)-octadecenoyl-CoA + L-carnitine ⇌ CoA + octadecenoylcarnitine(11)  (endoplasmic reticulum)
   Genes: CRAT

43. HMR_2833
   (6Z,9Z)-octadecadienoylcarnitine [cytosol] + L-carnitine [endoplasmic reticulum] → (6Z,9Z)-octadecadienoylcarnitine [endoplasmic reticulum] + L-carnitine [cytosol]
   Genes: LOC112917084

44. HMR_2834, EC 2.3.1.7
   (6Z,9Z)-octadecadienoylcarnitine + CoA → (6Z,9Z)-octadecadienoyl-CoA + L-carnitine  (endoplasmic reticulum)
   Genes: CRAT

45. HMR_2835
   L-carnitine [cytosol] + nonadecanoylcarnitine [endoplasmic reticulum] ⇌ L-carnitine [endoplasmic reticulum] + nonadecanoylcarnitine [cytosol]
   Genes: LOC112917084

46. HMR_2836, EC 2.3.1.7
   CoA + nonadecanoylcarnitine ⇌ L-carnitine + nonadecanoyl-CoA  (endoplasmic reticulum)
   Genes: CRAT

47. HMR_2837
   eicosanoylcarnitine [endoplasmic reticulum] + L-carnitine [cytosol] ⇌ eicosanoylcarnitine [cytosol] + L-carnitine [endoplasmic reticulum]
   Genes: LOC112917084

48. HMR_2838, EC 2.3.1.7
   CoA + eicosanoylcarnitine ⇌ eicosanoyl-CoA + L-carnitine  (endoplasmic reticulum)
   Genes: CRAT

49. HMR_2839
   eicosenoylcarnitine(9) [endoplasmic reticulum] + L-carnitine [cytosol] ⇌ eicosenoylcarnitine(9) [cytosol] + L-carnitine [endoplasmic reticulum]
   Genes: LOC112917084

50. HMR_2840, EC 2.3.1.7
   (11Z)-eicosenoyl-CoA + L-carnitine ⇌ CoA + eicosenoylcarnitine(9)  (endoplasmic reticulum)
   Genes: CRAT

51. HMR_2841
   eicosenoylcarnitine(11) [endoplasmic reticulum] + L-carnitine [cytosol] ⇌ eicosenoylcarnitine(11) [cytosol] + L-carnitine [endoplasmic reticulum]
   Genes: LOC112917084

52. HMR_2842, EC 2.3.1.7
   9-eicosenoyl-CoA + L-carnitine ⇌ CoA + eicosenoylcarnitine(11)  (endoplasmic reticulum)
   Genes: CRAT

53. HMR_2843
   eicosenoylcarnitine(7) [endoplasmic reticulum] + L-carnitine [cytosol] ⇌ eicosenoylcarnitine(7) [cytosol] + L-carnitine [endoplasmic reticulum]
   Genes: LOC112917084

54. HMR_2844, EC 2.3.1.7
   (13Z)-eicosenoyl-CoA + L-carnitine ⇌ CoA + eicosenoylcarnitine(7)  (endoplasmic reticulum)
   Genes: CRAT

55. HMR_2845
   (8Z,11Z)-eicosadienoylcarnitine [cytosol] + L-carnitine [endoplasmic reticulum] ⇌ (8Z,11Z)-eicosadienoylcarnitine [endoplasmic reticulum] + L-carnitine [cytosol]
   Genes: LOC112917084

56. HMR_2846, EC 2.3.1.7
   (8Z,11Z)-eicosadienoyl-CoA + L-carnitine ⇌ (8Z,11Z)-eicosadienoylcarnitine + CoA  (endoplasmic reticulum)
   Genes: CRAT

57. HMR_2847
   (5Z,8Z,11Z)-eicosatrienoylcarnitine [cytosol] + L-carnitine [endoplasmic reticulum] ⇌ (5Z,8Z,11Z)-eicosatrienoylcarnitine [endoplasmic reticulum] + L-carnitine [cytosol]
   Genes: LOC112917084

58. HMR_2848, EC 2.3.1.7
   (5Z,8Z,11Z)-eicosatrienoyl-CoA + L-carnitine ⇌ (5Z,8Z,11Z)-eicosatrienoylcarnitine + CoA  (endoplasmic reticulum)
   Genes: CRAT

59. HMR_2849
   heneicosanoylcarnitine [endoplasmic reticulum] + L-carnitine [cytosol] ⇌ heneicosanoylcarnitine [cytosol] + L-carnitine [endoplasmic reticulum]
   Genes: LOC112917084

60. HMR_2850, EC 2.3.1.7
   CoA + heneicosanoylcarnitine ⇌ heneicosanoyl-CoA + L-carnitine  (endoplasmic reticulum)
   Genes: CRAT

61. HMR 2851
   docosanoylcarnitine [endoplasmic reticulum] + L-carnitine [cytosol] ⇌ docosanoylcarnitine [cytosol] + L-carnitine [endoplasmic reticulum]
   Genes: LOC112917084

62. Carnitine O-Acetyltransferase, EC 2.3.1.7
   CoA + docosanoylcarnitine ⇌ docosanoyl-CoA + L-carnitine  (endoplasmic reticulum)
   Genes: CRAT

63. HMR_2853
   docosenoylcarnitine [endoplasmic reticulum] + L-carnitine [cytosol] ⇌ docosenoylcarnitine [cytosol] + L-carnitine [endoplasmic reticulum]
   Genes: LOC112917084

64. HMR_2854, EC 2.3.1.7
   (13Z)-docosenoyl-CoA + L-carnitine ⇌ CoA + docosenoylcarnitine  (endoplasmic reticulum)
   Genes: CRAT

65. HMR_2855
   docosenoylcarnitine(11) [endoplasmic reticulum] + L-carnitine [cytosol] ⇌ docosenoylcarnitine(11) [cytosol] + L-carnitine [endoplasmic reticulum]
   Genes: LOC112917084

66. HMR_2856, EC 2.3.1.7
   (11Z)-docosenoyl-CoA + L-carnitine ⇌ CoA + docosenoylcarnitine(11)  (endoplasmic reticulum)
   Genes: CRAT

67. HMR 2857
   L-carnitine [cytosol] + octadecatrienoylcarnitine [endoplasmic reticulum] ⇌ L-carnitine [endoplasmic reticulum] + octadecatrienoylcarnitine [cytosol]
   Genes: LOC112917084

68. Carnitine O-Acetyltransferase, EC 2.3.1.7
   CoA + octadecatrienoylcarnitine ⇌ L-carnitine + linolenoyl-CoA  (endoplasmic reticulum)
   Genes: CRAT

69. HMR 2861
   (6Z,9Z,12Z,15Z)-octadecatetraenoylcarnitine [cytosol] + L-carnitine [endoplasmic reticulum] ⇌ (6Z,9Z,12Z,15Z)-octadecatetraenoylcarnitine [endoplasmic reticulum] + L-carnitine [cytosol]
   Genes: LOC112917084

70. Carnitine O-Acetyltransferase, EC 2.3.1.7
   (6Z,9Z,12Z,15Z)-octadecatetraenoyl-CoA + L-carnitine ⇌ (6Z,9Z,12Z,15Z)-octadecatetraenoylcarnitine + CoA  (endoplasmic reticulum)
   Genes: CRAT

71. HMR_2863
   (8Z,11Z,14Z,17Z)-eicosatetraenoylcarnitine [cytosol] + L-carnitine [endoplasmic reticulum] ⇌ (8Z,11Z,14Z,17Z)-eicosatetraenoylcarnitine [endoplasmic reticulum] + L-carnitine [cytosol]
   Genes: LOC112917084

72. HMR_2864, EC 2.3.1.7
   (8Z,11Z,14Z,17Z)-eicosatetraenoyl-CoA + L-carnitine ⇌ (8Z,11Z,14Z,17Z)-eicosatetraenoylcarnitine + CoA  (endoplasmic reticulum)
   Genes: CRAT

73. HMR 2865
   (5Z,8Z,11Z,14Z,17Z)-eicosapentaenoylcarnitine [cytosol] + L-carnitine [endoplasmic reticulum] ⇌ (5Z,8Z,11Z,14Z,17Z)-eicosapentaenoylcarnitine [endoplasmic reticulum] + L-carnitine [cytosol]
   Genes: LOC112917084

74. Carnitine O-Acetyltransferase, EC 2.3.1.7
   (5Z,8Z,11Z,14Z,17Z)-eicosapentaenoyl-CoA + L-carnitine ⇌ (5Z,8Z,11Z,14Z,17Z)-eicosapentaenoylcarnitine + CoA  (endoplasmic reticulum)
   Genes: CRAT

75. HMR_2867
   (7Z,10Z,13Z,16Z,19Z)-docosapentaenoylcarnitine [cytosol] + L-carnitine [endoplasmic reticulum] ⇌ (7Z,10Z,13Z,16Z,19Z)-docosapentaenoylcarnitine [endoplasmic reticulum] + L-carnitine [cytosol]
   Genes: LOC112917084

76. HMR_2868, EC 2.3.1.7
   (7Z,10Z,13Z,16Z,19Z)-docosapentaenoyl-CoA + L-carnitine ⇌ (7Z,10Z,13Z,16Z,19Z)-docosapentaenoylcarnitine + CoA  (endoplasmic reticulum)
   Genes: CRAT

77. HMR_2869
   docosahexaenoylcarnitine [endoplasmic reticulum] + L-carnitine [cytosol] ⇌ docosahexaenoylcarnitine [cytosol] + L-carnitine [endoplasmic reticulum]
   Genes: LOC112917084

78. HMR_2870, EC 2.3.1.7
   (4Z,7Z,10Z,13Z,16Z,19Z)-docosahexaenoyl-CoA + L-carnitine ⇌ CoA + docosahexaenoylcarnitine  (endoplasmic reticulum)
   Genes: CRAT

79. HMR_2871
   (11Z,14Z,17Z)-eicosatrienoylcarnitine [cytosol] + L-carnitine [endoplasmic reticulum] ⇌ (11Z,14Z,17Z)-eicosatrienoylcarnitine [endoplasmic reticulum] + L-carnitine [cytosol]
   Genes: LOC112917084

80. HMR_2872, EC 2.3.1.7
   (11Z,14Z,17Z)-eicosatrienoyl-CoA + L-carnitine ⇌ (11Z,14Z,17Z)-eicosatrienoylcarnitine + CoA  (endoplasmic reticulum)
   Genes: CRAT

81. HMR_2873
   13,16,19-docosatrienoylcarnitine [cytosol] + L-carnitine [endoplasmic reticulum] ⇌ 13,16,19-docosatrienoylcarnitine [endoplasmic reticulum] + L-carnitine [cytosol]
   Genes: LOC112917084

82. HMR_2874, EC 2.3.1.7
   13,16,19-docosatrienoyl-CoA + L-carnitine ⇌ 13,16,19-docosatrienoylcarnitine + CoA  (endoplasmic reticulum)
   Genes: CRAT

83. HMR_2875
   10,13,16,19-docosatetraenoylcarnitine [cytosol] + L-carnitine [endoplasmic reticulum] ⇌ 10,13,16,19-docosatetraenoylcarnitine [endoplasmic reticulum] + L-carnitine [cytosol]
   Genes: LOC112917084

84. HMR_2876, EC 2.3.1.7
   10,13,16,19-docosatetraenoyl-CoA + L-carnitine ⇌ 10,13,16,19-docosatetraenoylcarnitine + CoA  (endoplasmic reticulum)
   Genes: CRAT

85. HMR_2878
   12,15,18,21-tetracosatetraenoylcarnitine [cytosol] + L-carnitine [endoplasmic reticulum] ⇌ 12,15,18,21-tetracosatetraenoylcarnitine [endoplasmic reticulum] + L-carnitine [cytosol]
   Genes: LOC112917084

86. HMR_2879, EC 2.3.1.7
   12,15,18,21-tetracosatetraenoyl-CoA + L-carnitine ⇌ 12,15,18,21-tetracosatetraenoylcarnitine + CoA  (endoplasmic reticulum)
   Genes: CRAT

87. HMR_2880
   L-carnitine [cytosol] + linoleic-carnitine [endoplasmic reticulum] ⇌ L-carnitine [endoplasmic reticulum] + linoleic-carnitine [cytosol]
   Genes: LOC112917084

88. HMR_2882, EC 2.3.1.7
   CoA + linoleic-carnitine ⇌ L-carnitine + linoleoyl-CoA  (endoplasmic reticulum)
   Genes: CRAT

89. HMR 2884
   gamma-linolenoylcarnitine [endoplasmic reticulum] + L-carnitine [cytosol] ⇌ gamma-linolenoylcarnitine [cytosol] + L-carnitine [endoplasmic reticulum]
   Genes: LOC112917084

90. Carnitine O-Acetyltransferase, EC 2.3.1.7
   CoA + gamma-linolenoylcarnitine ⇌ gamma-linolenoyl-CoA + L-carnitine  (endoplasmic reticulum)
   Genes: CRAT

91. HMR 2888
   eicosatrienoylcarnitine [endoplasmic reticulum] + L-carnitine [cytosol] ⇌ eicosatrienoylcarnitine [cytosol] + L-carnitine [endoplasmic reticulum]
   Genes: LOC112917084

92. Carnitine O-Acetyltransferase, EC 2.3.1.7
   CoA + eicosatrienoylcarnitine ⇌ dihomo-gamma-linolenoyl-CoA + L-carnitine  (endoplasmic reticulum)
   Genes: CRAT

93. HMR_2892
   arachidonyl-carnitine [endoplasmic reticulum] + L-carnitine [cytosol] ⇌ arachidonyl-carnitine [cytosol] + L-carnitine [endoplasmic reticulum]
   Genes: LOC112917084

94. HMR_2894, EC 2.3.1.7
   arachidonyl-carnitine + CoA ⇌ arachidonyl-CoA + L-carnitine  (endoplasmic reticulum)
   Genes: CRAT

95. HMR_2896
   L-carnitine [cytosol] + ocosatetraenoylcarnitine [endoplasmic reticulum] ⇌ L-carnitine [endoplasmic reticulum] + ocosatetraenoylcarnitine [cytosol]
   Genes: LOC112917084

96. HMR_2897, EC 2.3.1.7
   (7Z,10Z,13Z,16Z)-docosatetraenoyl-CoA + L-carnitine ⇌ CoA + ocosatetraenoylcarnitine  (endoplasmic reticulum)
   Genes: CRAT

97. HMR_2898
   (4Z,7Z,10Z,13Z,16Z)-docosapentaenoylcarnitine [cytosol] + L-carnitine [endoplasmic reticulum] ⇌ (4Z,7Z,10Z,13Z,16Z)-docosapentaenoylcarnitine [endoplasmic reticulum] + L-carnitine [cytosol]
   Genes: LOC112917084

98. HMR_2899, EC 2.3.1.7
   (4Z,7Z,10Z,13Z,16Z)-docosapentaenoyl-CoA + L-carnitine ⇌ (4Z,7Z,10Z,13Z,16Z)-docosapentaenoylcarnitine + CoA  (endoplasmic reticulum)
   Genes: CRAT

99. HMR_2900
   eicosadienoylcarnitine [endoplasmic reticulum] + L-carnitine [cytosol] ⇌ eicosadienoylcarnitine [cytosol] + L-carnitine [endoplasmic reticulum]
   Genes: LOC112917084

100. HMR_2901, EC 2.3.1.7
   (11Z,14Z)-eicosadienoyl-CoA + L-carnitine ⇌ CoA + eicosadienoylcarnitine  (endoplasmic reticulum)
   Genes: CRAT

101. HMR_2902
   (13Z,16Z)-docosadienoylcarnitine [cytosol] + L-carnitine [endoplasmic reticulum] ⇌ (13Z,16Z)-docosadienoylcarnitine [endoplasmic reticulum] + L-carnitine [cytosol]
   Genes: LOC112917084

102. HMR_2903, EC 2.3.1.7
   (13Z,16Z)-docosadienoyl-CoA + L-carnitine ⇌ (13Z,16Z)-docosadienoylcarnitine + CoA + H+  (endoplasmic reticulum)
   Genes: CRAT

103. HMR_2904
   10,13,16-docosatrienoylcarnitine [cytosol] + L-carnitine [endoplasmic reticulum] ⇌ 10,13,16-docosatrienoylcarnitine [endoplasmic reticulum] + L-carnitine [cytosol]
   Genes: LOC112917084

104. HMR_2905, EC 2.3.1.7
   10,13,16-docosatrienoyl-CoA + L-carnitine ⇌ 10,13,16-docosatrienoylcarnitine + CoA  (endoplasmic reticulum)
   Genes: CRAT

105. HMR_2906, EC 2.3.1.21
   CoA + tricosanoylcarnitine ⇌ L-carnitine + tricosanoyl-CoA  (cytosol)
   Genes: CPT1A or CPT1C or CPT1B

106. HMR_2907
   L-carnitine [cytosol] + tricosanoylcarnitine [endoplasmic reticulum] ⇌ L-carnitine [endoplasmic reticulum] + tricosanoylcarnitine [cytosol]
   Genes: LOC112917084

107. HMR_2908, EC 2.3.1.7
   CoA + tricosanoylcarnitine ⇌ L-carnitine + tricosanoyl-CoA  (endoplasmic reticulum)
   Genes: CRAT

108. HMR_2910
   L-carnitine [cytosol] + tetracosanoylcarnitine [endoplasmic reticulum] ⇌ L-carnitine [endoplasmic reticulum] + tetracosanoylcarnitine [cytosol]
   Genes: LOC112917084

109. HMR_2911, EC 2.3.1.7
   CoA + tetracosanoylcarnitine ⇌ L-carnitine + tetracosanoyl-CoA  (endoplasmic reticulum)
   Genes: CRAT

110. HMR_2913
   (15Z)-tetracosenoylcarnitine [cytosol] + L-carnitine [endoplasmic reticulum] ⇌ (15Z)-tetracosenoylcarnitine [endoplasmic reticulum] + L-carnitine [cytosol]
   Genes: LOC112917084

111. HMR_2914, EC 2.3.1.7
   (15Z)-tetracosenoyl-CoA + L-carnitine ⇌ (15Z)-tetracosenoylcarnitine + CoA  (endoplasmic reticulum)
   Genes: CRAT

112. HMR_2909, EC 2.3.1.21
   CoA + tetracosanoylcarnitine ⇌ L-carnitine + tetracosanoyl-CoA  (cytosol)
   Genes: CPT1A or CPT1C or CPT1B

113. HMR_2912, EC 2.3.1.21
   (15Z)-tetracosenoyl-CoA + L-carnitine ⇌ (15Z)-tetracosenoylcarnitine + CoA  (cytosol)
   Genes: CPT1A or CPT1C or CPT1B

114. HMR_2915, EC 2.3.1.21
   CoA + hexacosanoylcarnitine ⇌ hexacosanoyl-CoA + L-carnitine  (cytosol)
   Genes: CPT1A or CPT1C or CPT1B

115. HMR_2916
   hexacosanoylcarnitine [endoplasmic reticulum] + L-carnitine [cytosol] ⇌ hexacosanoylcarnitine [cytosol] + L-carnitine [endoplasmic reticulum]
   Genes: LOC112917084

116. HMR_2917, EC 2.3.1.7
   CoA + hexacosanoylcarnitine ⇌ hexacosanoyl-CoA + L-carnitine  (endoplasmic reticulum)
   Genes: CRAT

117. HMR_2919
   hexacosenoylcarnitine [endoplasmic reticulum] + L-carnitine [cytosol] ⇌ hexacosenoylcarnitine [cytosol] + L-carnitine [endoplasmic reticulum]
   Genes: LOC112917084

118. HMR_2918, EC 2.3.1.21
   CoA + hexacosenoylcarnitine ⇌ hexacosenoyl-CoA + L-carnitine  (cytosol)
   Genes: CPT1A or CPT1C or CPT1B

119. HMR_2921, EC 2.3.1.21
   (9Z,12Z,15Z,18Z,21Z)-tetracosapentaenoyl-CoA + L-carnitine ⇌ (9Z,12Z,15Z,18Z,21Z)-tetracosapentaenoylcarnitine + CoA  (cytosol)
   Genes: CPT1A or CPT1C or CPT1B

120. HMR_2922
   (9Z,12Z,15Z,18Z,21Z)-tetracosapentaenoylcarnitine [cytosol] + L-carnitine [endoplasmic reticulum] ⇌ (9Z,12Z,15Z,18Z,21Z)-tetracosapentaenoylcarnitine [endoplasmic reticulum] + L-carnitine [cytosol]
   Genes: LOC112917084

121. HMR_2923, EC 2.3.1.7
   (9Z,12Z,15Z,18Z,21Z)-tetracosapentaenoyl-CoA + L-carnitine ⇌ (9Z,12Z,15Z,18Z,21Z)-tetracosapentaenoylcarnitine + CoA  (endoplasmic reticulum)
   Genes: CRAT

122. HMR_2924, EC 2.3.1.21
   (9Z,12Z,15Z,18Z)-tetracosatetraenoyl-CoA + L-carnitine ⇌ (9Z,12Z,15Z,18Z)-tetracosatetraenoylcarnitine + CoA  (cytosol)
   Genes: CPT1A or CPT1C or CPT1B

123. HMR_2925
   (9Z,12Z,15Z,18Z)-tetracosatetraenoylcarnitine [cytosol] + L-carnitine [endoplasmic reticulum] ⇌ (9Z,12Z,15Z,18Z)-tetracosatetraenoylcarnitine [endoplasmic reticulum] + L-carnitine [cytosol]
   Genes: LOC112917084

124. HMR_2926, EC 2.3.1.7
   (9Z,12Z,15Z,18Z)-tetracosatetraenoyl-CoA + L-carnitine ⇌ (9Z,12Z,15Z,18Z)-tetracosatetraenoylcarnitine + CoA  (endoplasmic reticulum)
   Genes: CRAT

125. HMR_2927, EC 2.3.1.21
   (6Z,9Z,12Z,15Z,18Z)-tetracosapentaenoyl-CoA + L-carnitine ⇌ (6Z,9Z,12Z,15Z,18Z)-tetracosapentaenoylcarnitine + CoA  (cytosol)
   Genes: CPT1A or CPT1C or CPT1B

126. HMR_2928
   (6Z,9Z,12Z,15Z,18Z)-tetracosapentaenoylcarnitine [cytosol] + L-carnitine [endoplasmic reticulum] ⇌ (6Z,9Z,12Z,15Z,18Z)-tetracosapentaenoylcarnitine [endoplasmic reticulum] + L-carnitine [cytosol]
   Genes: LOC112917084

127. HMR_2929, EC 2.3.1.7
   (6Z,9Z,12Z,15Z,18Z)-tetracosapentaenoyl-CoA + L-carnitine ⇌ (6Z,9Z,12Z,15Z,18Z)-tetracosapentaenoylcarnitine + CoA  (endoplasmic reticulum)
   Genes: CRAT

128. HMR_2930, EC 2.3.1.21
   (6Z,9Z,12Z,15Z,18Z,21Z)-tetracosahexaenoyl-CoA + L-carnitine ⇌ (6Z,9Z,12Z,15Z,18Z,21Z)-tetracosahexaenoylcarnitine + CoA  (cytosol)
   Genes: CPT1A or CPT1C or CPT1B

129. HMR_2931
   (6Z,9Z,12Z,15Z,18Z,21Z)-tetracosahexaenoylcarnitine [cytosol] + L-carnitine [endoplasmic reticulum] ⇌ (6Z,9Z,12Z,15Z,18Z,21Z)-tetracosahexaenoylcarnitine [endoplasmic reticulum] + L-carnitine [cytosol]
   Genes: LOC112917084

130. HMR_2932, EC 2.3.1.7
   (6Z,9Z,12Z,15Z,18Z,21Z)-tetracosahexaenoyl-CoA + L-carnitine ⇌ (6Z,9Z,12Z,15Z,18Z,21Z)-tetracosahexaenoylcarnitine + CoA  (endoplasmic reticulum)
   Genes: CRAT

131. HMR_2920, EC 2.3.1.7
   CoA + hexacosenoylcarnitine ⇌ hexacosenoyl-CoA + L-carnitine  (endoplasmic reticulum)
   Genes: CRAT

Genes: LOC112917084, CRAT, SLC25A20, CPT1A, CPT1C, CPT1B

Subsystem: Carnitine shuttle (endoplasmic reticular)